Arginine and proline metabolism in Neurospora crassa (strain ATCC 24698 / 74-OR23-1A / CBS 708.71 / DSM 1257 / FGSC 987)
Subsystem of Path2Models BMID000000140971, a genome-scale metabolic model of Neurospora crassa (strain ATCC 24698 / 74-OR23-1A / CBS 708.71 / DSM 1257 / FGSC 987). It holds 45 reactions and 34 genes.
The model assigns no subsystems; reactions are grouped by the KEGG pathway of their KEGG reaction, so a group may be only a fragment of its pathway. Arrows are two-way because the pipeline did not curate directions.

- L-argininium(1+) + fumarate(2-) ⇌ (N(omega)-L-arginino)succinate(1-) in the intracellular. 2-(Nomega-L-arginino)succinate arginine-lyase (fumarate-forming) (EC 4.3.2.1), encoded by arg-10.
- H(+) + diphosphate(3-) + AMP + (N(omega)-L-arginino)succinate(1-) ⇌ L-citrulline zwitterion + ATP + L-aspartate(1-) in the intracellular. L-Citrulline:L-aspartate ligase (AMP-forming) (EC 6.3.4.5), encoded by arg-1.
- H(+) + L-citrulline zwitterion + phosphate ⇌ L-ornithinium(1+) + carbamoyl phosphate(2-) in the intracellular. Carbamoyl-phosphate:L-ornithine carbamoyltransferase (EC 2.1.3.3), encoded by arg-12.
- H2O + L-argininium(1+) ⇌ L-ornithinium(1+) + urea in the intracellular. L-Arginine amidinohydrolase (EC 3.5.3.1), encoded by aga-1.
- L-ornithinium(1+) + N-acetyl-L-glutamate(2-) ⇌ N(2)-acetyl-L-ornithine zwitterion + L-glutamate in the intracellular. N2-Acetyl-L-ornithine:L-glutamate N-acetyltransferase (EC 2.3.1.35), encoded by arg-4.
- 2-oxoglutarate + N(2)-acetyl-L-ornithine zwitterion ⇌ 2-acetamido-5-oxopentanoate + L-glutamate in the intracellular. N2-Acetyl-L-ornithine:2-oxoglutarate aminotransferase (EC 2.6.1.11), encoded by arg-5.
- H(+) + N-acetyl-L-gamma-glutamyl phosphate(3-) + NADPH ⇌ 2-acetamido-5-oxopentanoate + NADP(+) + phosphate in the intracellular. N-acetyl-L-glutamate-5-semialdehyde:NADP+ 5-oxidoreductase (phosphrylating) (EC 1.2.1.38), encoded by arg-6.
- H2O + NADP(+) + L-glutamate ⇌ H(+) + NH4(+) + 2-oxoglutarate + NADPH in the intracellular. L-Glutamate:NADP+ oxidoreductase (deaminating) (EC 1.4.1.13, 1.4.1.2, 1.4.1.3, 1.4.1.4), encoded by am or gdh-1 or en(am)-2.
- H2O + NAD(+) + L-glutamate ⇌ H(+) + NADH(2-) + NH4(+) + 2-oxoglutarate in the intracellular. L-glutamate:NAD+ oxidoreductase (deaminating) (EC 1.4.1.2, 1.4.1.3, 1.4.1.4), encoded by gdh-1 or am or en(am)-2.
- L-ornithinium(1+) + 2-oxoglutarate ⇌ L-glutamic 5-semialdehyde zwitterion + L-glutamate in the intracellular. L-Ornithine:2-oxo-acid aminotransferase (EC 2.6.1.13), encoded by ota.
- H2O + L-glutamic 5-semialdehyde zwitterion + NAD(+) ⇌ 2 H(+) + NADH(2-) + L-glutamate in the intracellular. L-Glutamate 5-semialdehyde:NAD+ oxidoreductase (EC 1.5.1.12), encoded by NCU03076.
- H(+) + L-glutamine zwitterion + ADP + phosphate ⇌ NH4(+) + ATP + L-glutamate in the intracellular. L-Glutamate:ammonia ligase (ADP-forming) (EC 6.3.1.2), encoded by gln-2 or gln-1 or NCU02479.
- 2 H2O + (S)-1-pyrroline-5-carboxylate + NAD(+) ⇌ H(+) + NADH(2-) + L-glutamate in the intracellular. (S)-1-pyrroline-5-carboxylate:NAD+ oxidoreductase (EC 1.5.1.-, 1.5.1.12), encoded by NCU03076.
- 2 H2O + (S)-1-pyrroline-5-carboxylate + NADP(+) ⇌ H(+) + NADPH + L-glutamate in the intracellular. (S)-1-pyrroline-5-carboxylate:NADP+ oxidoreductase (EC 1.5.1.12), encoded by NCU03076.
- H(+) + CoA + N-acetyl-L-glutamate(2-) ⇌ acetyl-CoA(4-) + L-glutamate in the intracellular. acetyl-CoA:L-glutamate N-acetyltransferase (EC 2.1.4.1, 2.3.1.1), encoded by arg-14 or arg-4.
- 2-oxoglutarate + 4-hydroxy-L-glutamate(1-) ⇌ L-glutamate + D-4-hydroxy-2-oxoglutarate in the intracellular. L-erythro-4-hydroxyglutamate:2-oxoglutarate aminotransferase (EC 2.6.1.1, 2.6.1.23), encoded by NCU07941 or NCU08411 or NCU10383.
- 4-hydroxy-L-glutamate(1-) + oxaloacetate ⇌ D-4-hydroxy-2-oxoglutarate + D-aspartate(1-) in the intracellular. D-Aspartate:2-oxoglutarate aminotransferase (EC 2.6.1.21), encoded by NCU07941 or NCU08411 or NCU10383.
- ATP + L-glutamate ⇌ L-gamma-glutamyl phosphate(2-) + ADP in the intracellular. ATP:L-glutamate 5-phosphotransferase (EC 2.7.2.11), encoded by pro-4.
- H(+) + L-gamma-glutamyl phosphate(2-) + NADPH ⇌ L-glutamic 5-semialdehyde zwitterion + NADP(+) + phosphate in the intracellular. L-glutamate-5-semialdehyde:NADP+ 5-oxidoreductase (phosphorylating) (EC 1.2.1.41), encoded by pro-3.
- 2 H(+) + (S)-1-pyrroline-5-carboxylate + NADPH ⇌ L-proline + NADP(+) in the intracellular. L-Proline:NADP+ 5-oxidoreductase (EC 1.5.1.2), encoded by pro-1.
- H(+) + H(+) + NADPH + 1-pyrroline-3-hydroxy-5-carboxylate ⇌ NADP(+) + trans-4-hydroxy-L-proline zwitterion in the intracellular. trans-4-Hydroxy-L-proline:NADP+ 5-oxidoreductase (EC 1.5.1.12, 1.5.1.2), encoded by pro-1.
- CO(2) + succinate(2-) + trans-4-hydroxy-L-proline zwitterion ⇌ L-proline + 2-oxoglutarate + dioxygen in the intracellular. L-Proline,2-oxoglutarate:oxygen oxidoreductase (4-hydroxylating) (EC 1.14.11.-, 1.14.11.2, 1.14.11.29), encoded by NCU00207.
- H(+) + hydrogen peroxide + 1-pyrroline-2-carboxylate ⇌ dioxygen + D-proline zwitterion in the intracellular. D-Proline:oxygen oxidoreductase (EC 1.4.3.3), encoded by NCU06558.
- H(+) + 4-hydroxy-1-pyrroline-2-carboxylate + hydrogen peroxide ⇌ cis-4-hydroxy-D-proline zwitterion + dioxygen in the intracellular. cis-4-Hydroxy-D-proline:oxygen oxidoreductase (deaminating) (EC 1.4.3.3), encoded by NCU06558.
- H(+) + H(+) + NADH(2-) + (S)-1-pyrroline-5-carboxylate ⇌ L-proline + NAD(+) in the intracellular. L-Proline:NAD+ 5-oxidoreductase (EC 1.5.1.2, 1.5.99.8), encoded by pro-1.
- H(+) + H(+) + NADH(2-) + 1-pyrroline-3-hydroxy-5-carboxylate ⇌ NAD(+) + trans-4-hydroxy-L-proline zwitterion in the intracellular. trans-4-Hydroxy-L-proline:NAD+ 5-oxidoreductase (EC 1.5.1.12, 1.5.1.2), encoded by pro-1.
- H(+) + FADH2 + 1-pyrroline-3-hydroxy-5-carboxylate ⇌ trans-4-hydroxy-L-proline zwitterion + FAD in the intracellular. trans-4-Hydroxy-L-proline:(acceptor) oxidoreductase (EC 1.5.-.-, 1.5.1.12, 1.5.99.8), encoded by pro-1.
- 2 H2O + NAD(+) + 1-pyrroline-3-hydroxy-5-carboxylate ⇌ H(+) + NADH(2-) + 4-hydroxy-L-glutamate(1-) in the intracellular. L-1-Pyrroline-3-hydroxy-5-carboxylate:NAD+ oxidoreductase (EC 1.5.1.-, 1.5.1.12), encoded by NCU03076.
- 2 H2O + NADP(+) + 1-pyrroline-3-hydroxy-5-carboxylate ⇌ H(+) + 4-hydroxy-L-glutamate(1-) + NADPH in the intracellular. L-1-Pyrroline-3-hydroxy-5-carboxylate:NADP+ oxidoreductase (EC 1.5.1.12), encoded by NCU03076.
- H2O + L-4-hydroxyglutamate semialdehyde + NAD(+) ⇌ 2 H(+) + NADH(2-) + 4-hydroxy-L-glutamate(1-) in the intracellular. L-erythro-4-Hydroxyglutamate:NAD+ oxidoreductase (EC 1.5.1.12, 1.5.99.8), encoded by NCU03076.
- H2O + 4-ammoniobutanal + NAD(+) ⇌ 2 H(+) + NADH(2-) + 4-aminobutanoate in the intracellular. 4-aminobutanal:NAD+ 1-oxidoreductase (EC 1.2.1.-, 1.2.1.19, 1.2.1.3), encoded by NCU03415.
- H2O + 4-ammoniobutanal + NADP(+) ⇌ 2 H(+) + 4-aminobutanoate + NADPH in the intracellular. 4-Aminobutyraldehyde:NAD+ oxidoreductase (EC 1.2.1.3), encoded by NCU03415.
- 2 H(+) + NADH(2-) + 4-acetamidobutanoate ⇌ 4-acetamidobutanal + H2O + NAD(+) in the intracellular. N4-Acetylaminobutanal:NAD+ oxidoreductase (EC 1.2.1.3), encoded by NCU03415.
- H(+) + AH2 + (S)-1-pyrroline-5-carboxylate ⇌ L-proline + an oxidized electron acceptor in the intracellular. L-proline:(acceptor) oxidoreductase (EC 1.5.99.8), encoded by pro-1.
- H2O + L-glutamine zwitterion ⇌ NH4(+) + L-glutamate in the intracellular. L-Glutamine amidohydrolase (EC 1.4.1.13, 1.4.7.1, 3.5.1.2, 3.5.1.38, 4.3.3.6, 6.3.5.4, 6.3.5.5), encoded by gln-2 or gln-1 or NCU02479.
- 2 H(+) + urea + H2O ⇌ CO(2) + 2 NH4(+) in the intracellular. Urea amidohydrolase (EC 3.5.1.5), encoded by NCU03127.
- H(+) + S-adenosyl-L-methionine ⇌ CO(2) + S-adenosylmethioninaminium in the intracellular. S-adenosyl-L-methionine carboxy-lyase [(5-deoxy-5-adenosyl)(3-aminopropyl)methylsulfonium-forming] (EC 4.1.1.50), encoded by spe-2.
- H(+) + spermidine(3+) + 5'-S-methyl-5'-thioadenosine ⇌ putrescine + S-adenosylmethioninaminium in the intracellular. S-adenosylmethioninamine:putrescine 3-aminopropyltransferase (EC 2.5.1.16), encoded by spe-3.
- H(+) + 5'-S-methyl-5'-thioadenosine + spermine(4+) ⇌ spermidine(3+) + S-adenosylmethioninaminium in the intracellular. S-adenosylmethioninamine:spermidine 3-aminopropyltransferase (EC 2.5.1.16, 2.5.1.22), encoded by spe-3.
- H2O + agmatinium(2+) ⇌ urea + putrescine in the intracellular. Agmatine amidinohydrolase (EC 3.5.3.11), encoded by NCU01348 or NCU02084 or NCU11320.
- H(+) + L-ornithinium(1+) ⇌ putrescine + CO(2) in the intracellular. L-ornithine carboxy-lyase (putrescine-forming) (EC 4.1.1.17), encoded by spe-1.
- H2O + 4-guanidiniumylbutanamide(1+) ⇌ 4-guanidinobutanoic acid zwitterion + NH4(+) in the intracellular. 4-Guanidinobutanamide amidohydrolase (EC 3.5.1.4), encoded by NCU08803.
- H(+) + creatinine + H2O ⇌ NH4(+) + N-methylhydantoin in the intracellular. Creatinine iminohydrolase (EC 3.5.4.1, 3.5.4.21), encoded by NCU07413.
- H2O + N(2)-acetyl-L-ornithine zwitterion ⇌ L-ornithinium(1+) + acetate in the intracellular. N2-Acetyl-L-ornithine amidohydrolase (EC 3.5.1.14, 3.5.1.16), encoded by arg-4.
- ATP + N-acetyl-L-glutamate(2-) ⇌ N-acetyl-L-gamma-glutamyl phosphate(3-) + ADP in the intracellular. ATP:N-acetyl-L-glutamate 5-phosphotransferase (EC 2.7.2.8), encoded by arg-6.